XMP biosynthesis via de novo pathway in Pavo cristatus

Class: Purine metabolism. Proteins placed by automatic annotation (unreviewed entries).

Sub-pathway: XMP from IMP
Step 1 of 1: IMP dehydrogenase (EC 1.1.1.205). Genes: IMPDH (A0A8C9FF96)
  IMP + NAD(+) + H2O = XMP + NADH + H(+) [RHEA:11708]
